Transport, Outer Membrane Porin in Halomonas muralis DSM 14789
Subsystem of EMBL GEMs Halomonas muralis DSM 14789, a genome-scale metabolic model of Halomonas muralis DSM 14789. It holds 161 reactions and 6 genes.
The model file names no subsystems; reactions are grouped by the subsystem or pathway that their identifiers have in BiGG, VMH, KEGG or MetaCyc, so a group may be only a fragment of its pathway.

reaction | equation | compartment | EC | gene rule | PMID
12PPDRtex: (R)-Propane-1,2-diol transport via diffusion (extracellular to periplasm) | (R)-Propane-1,2-diol [extracellular space] ⇌ (R)-Propane-1,2-diol [periplasm] | several | - | WP_089730787.1 | -
12PPDStex: (S)-Propane-1,2-diol transport via diffusion (extracellular to periplasm) | (S)-Propane-1,2-diol [extracellular space] ⇌ (S)-Propane-1,2-diol [periplasm] | several | - | WP_089730787.1 | -
34dhpactex: Dihydroxyphenylacetaldehyde transport via diffusion (extracellular to periplasm) | 3,4-Dihydroxyphenylacetaldehyde [extracellular space] ⇌ 3,4-Dihydroxyphenylacetaldehyde [periplasm] | several | - | WP_089730787.1 | -
3hoxpactex: 3 hydroxyphenylacetic acid transport via diffusion extracellular to periplasm | 3 Hydroxyphenylacetic acid [extracellular space] ⇌ 3 Hydroxyphenylacetic acid [periplasm] | several | - | WP_089730762.1 or WP_089730787.1 | -
3PEPTtex: LalaDgluMdap (tripeptide) transport via diffusion (extracellular to periplasm) | L-alanine-D-glutamate-meso-2,6-diaminoheptanedioate [extracellular space] ⇌ L-alanine-D-glutamate-meso-2,6-diaminoheptanedioate [periplasm] | several | - | WP_089730787.1 | -
4PEPTtex: LalaDgluMdapDala (pentapeptide) transport via diffusion (extracellular to periplasm) | L-alanine-D-glutamate-meso-2,6-diaminoheptanedioate-D-alanine [extracellular space] ⇌ L-alanine-D-glutamate-meso-2,6-diaminoheptanedioate-D-alanine [periplasm] | several | - | WP_089730787.1 | -
5MTRtex: 5-Methylthio-D-ribose transport via proton diffusion (extracellular to periplasm) | 5-Methylthio-D-ribose [extracellular space] ⇌ 5-Methylthio-D-ribose [periplasm] | several | - | WP_089730787.1 | -
ABUTtex: 4-aminobutyrate transport via diffusion (extracellular to periplasm) | 4-Aminobutanoate [extracellular space] ⇌ 4-Aminobutanoate [periplasm] | several | - | WP_089730787.1 | -
ACACtex: Acetoacetate transport via diffusion (extracellular to periplasm) | Acetoacetate [extracellular space] ⇌ Acetoacetate [periplasm] | several | - | WP_089730787.1 | -
ACALDtex: Acetaldehyde transport via diffusion (extracellular to periplasm) | Acetaldehyde [extracellular space] ⇌ Acetaldehyde [periplasm] | several | - | WP_089730787.1 | -
ACSERtex: O-Acetyl-L-serine transport via diffusion (extracellular to periplasm) | O-Acetyl-L-serine [extracellular space] ⇌ O-Acetyl-L-serine [periplasm] | several | - | WP_089730787.1 | -
ACtex: Acetate transport via diffusion (extracellular to periplasm) | Acetate [extracellular space] ⇌ Acetate [periplasm] | several | - | WP_089725328.1 or WP_089730787.1 | -
ADEtex: Adenine transport via diffusion (extracellular to periplasm) | Adenine [extracellular space] ⇌ Adenine [periplasm] | several | - | WP_089730787.1 | -
AGMtex: Agmatine transport via diffusion (extracellular to periplasm) | Agmatine [extracellular space] ⇌ Agmatine [periplasm] | several | - | WP_089730787.1 | -
ALAALAtex: D-alanyl-D-alanine (DalaDala) transport via diffusion (extracellular to periplasm) | D-Alanyl-D-alanine [extracellular space] ⇌ D-Alanyl-D-alanine [periplasm] | several | - | WP_089730787.1 | -
ALAtex: L-alanine transport via diffusion (extracellular to periplasm) | L-Alanine [extracellular space] ⇌ L-Alanine [periplasm] | several | - | WP_089730787.1 | -
ALLTNtex: Allantoin transport via diffusion (extracellular to periplasm) | Allantoin [extracellular space] ⇌ Allantoin [periplasm] | several | - | WP_089730787.1 | -
ANHGMtex: GlcNAc-anhMurNAc transport via diffusion (extracellular to periplasm) | N-Acetyl-D-glucosamine(anhydrous)N-Acetylmuramic acid [extracellular space] ⇌ N-Acetyl-D-glucosamine(anhydrous)N-Acetylmuramic acid [periplasm] | several | - | WP_089730787.1 | -
ARBtex: L-arabinose transport via diffusion (extracellular to periplasm) | L-Arabinose [extracellular space] ⇌ L-Arabinose [periplasm] | several | - | WP_089730787.1 | -
ARGtex: L-arginine transport via diffusion (extracellular to periplasm) | L-Arginine [extracellular space] ⇌ L-Arginine [periplasm] | several | - | WP_089730787.1 | -
ASNtex: L-asparagine transport via diffusion (extracellular to periplasm) | L-Asparagine [extracellular space] ⇌ L-Asparagine [periplasm] | several | - | WP_089730787.1 | -
ASO3tex: Arsenite transport via diffusion (extracellular to periplasm) | Arsenite [extracellular space] ⇌ Arsenite [periplasm] | several | - | WP_089730787.1 | -
ASPtex: L-aspartate transport via diffusion (extracellular to periplasm) | L-Aspartate [extracellular space] ⇌ L-Aspartate [periplasm] | several | - | WP_089730787.1 | -
BUTtex: Butyrate transport via diffusion (extracellular to periplasm) | Butyrate (n-C4:0) [extracellular space] ⇌ Butyrate (n-C4:0) [periplasm] | several | - | WP_089725328.1 or WP_089730787.1 | -
CA2tex: Calcium (Ca+2) transport via diffusion (extracellular to periplasm) | Calcium [extracellular space] ⇌ Calcium [periplasm] | several | 3.6.3.8 | WP_089725328.1 or WP_089730787.1 | -
CD2tex: Cadmium (Cd+2) transport via diffusion (extracellular to periplasm) | Cadmium [extracellular space] ⇌ Cadmium [periplasm] | several | - | WP_089725328.1 or WP_089730787.1 | -
CGLYtex: L-Cysteinylglycine transport via diffusion (extracellular to periplasm) | Cys-Gly [extracellular space] ⇌ Cys-Gly [periplasm] | several | - | WP_089730787.1 | -
CHLtex: Choline transport via diffusion (extracellular to periplasm) | Choline [extracellular space] ⇌ Choline [periplasm] | several | - | WP_089730787.1 | -
CHTBStex: Chitobiose transport via diffusion (extracellular to periplasm) | N,N'-diacetylchitobiose [extracellular space] ⇌ N,N'-diacetylchitobiose [periplasm] | several | - | WP_089730787.1 | -
CLBtex: Cellobiose transport transport via diffusion extracellular to periplasm | Cellobiose [extracellular space] ⇌ Cellobiose [periplasm] | several | - | WP_089730762.1 or WP_089730787.1 | -
CLBtpp: Cellobiose transport via permease | Cellobiose [periplasm] → Cellobiose [cytosol] | several | - | - | -
CLtex: Chloride (Cl-1) transport via diffusion (extracellular to periplasm) | Chloride [extracellular space] ⇌ Chloride [periplasm] | several | - | WP_089725328.1 or WP_089730787.1 | -
CMtex: Chloramphenicol transport via diffusion (extracellular to periplasm) | Chloramphenicol [extracellular space] ⇌ Chloramphenicol [periplasm] | several | - | WP_089730787.1 | -
CO2tex: CO2 transport via diffusion (extracellular to periplasm) | CO2 [extracellular space] ⇌ CO2 [periplasm] | several | - | WP_089725328.1 or WP_089730787.1 | -
COBALT2tex: Cobalt (Co+2) transport via diffusion (extracellular to periplasm) | Co2+ [extracellular space] ⇌ Co2+ [periplasm] | several | - | WP_089725328.1 or WP_089730787.1 | -
CRNtex: L-carnitine transport via diffusion (extracellular to periplasm) | L-Carnitine [extracellular space] ⇌ L-Carnitine [periplasm] | several | - | WP_089730787.1 | -
CU2tex: Copper (Cu+2) transport via diffusion (extracellular to periplasm) | Cu2+ [extracellular space] ⇌ Cu2+ [periplasm] | several | - | WP_089725328.1 or WP_089730787.1 | -
CUtex: Copper (Cu+1) transport via diffusion (extracellular to periplasm) | Cu+ [extracellular space] ⇌ Cu+ [periplasm] | several | - | WP_089725328.1 or WP_089730787.1 | -
CYNTtex: Cyanate transport via diffusion (extracellular to periplasm) | Cyanate [extracellular space] ⇌ Cyanate [periplasm] | several | - | WP_089730787.1 | -
CYSDtex: D-cysteine transport via diffusion (extracellular to periplasm) | D-Cysteine [extracellular space] ⇌ D-Cysteine [periplasm] | several | - | WP_089730787.1 | -
CYStex: L-cysteine transport via diffusion (extracellular to periplasm) | L-Cysteine [extracellular space] ⇌ L-Cysteine [periplasm] | several | - | WP_089730787.1 | -
CYTDtex: Cytidine transport via diffusion (extracellular to periplasm) | Cytidine [extracellular space] ⇌ Cytidine [periplasm] | several | - | WP_089730787.1 | -
DALAtex: D-Alanine transport via diffusion (extracellular to periplasm) | D-Alanine [extracellular space] ⇌ D-Alanine [periplasm] | several | - | WP_089730787.1 | -
DARBtex: D-arabinose transport via diffusion (extracellular to periplasm) | D Arabinose [extracellular space] ⇌ D Arabinose [periplasm] | several | - | WP_089730762.1 or WP_089730787.1 | -
DCAtex: Decanoate transport via diffusion (extracellular to periplasm) | Decanoate (n-C10:0) [extracellular space] ⇌ Decanoate (n-C10:0) [periplasm] | several | - | WP_089730787.1 | -
DDGLCNtex: 2-dehydro-3-deoxy-D-gluconate transport via diffusion (extracellular to periplasm) | 2-Dehydro-3-deoxy-D-gluconate [extracellular space] ⇌ 2-Dehydro-3-deoxy-D-gluconate [periplasm] | several | - | WP_089730787.1 | -
D_LACtex: D-lactate transport via diffusion (extracellular to periplasm) | D-Lactate [extracellular space] ⇌ D-Lactate [periplasm] | several | - | WP_089730787.1 | -
DMSOtex: Dimethyl sulfoxide transport via diffusion (extracellular to periplasm) | Dimethyl sulfoxide [extracellular space] ⇌ Dimethyl sulfoxide [periplasm] | several | - | WP_089730787.1 | -
DMStex: Dimethyl sulfide transport via diffusion (extracellular to periplasm) | Dimethyl sulfide [extracellular space] ⇌ Dimethyl sulfide [periplasm] | several | - | WP_089730787.1 | -
DOPAtex: Dopamine transport via diffusion (extracellular to periplasm) | Dopamine [extracellular space] ⇌ Dopamine [periplasm] | several | - | WP_089730787.1 | -
DOXRBCNtex: Doxorubicin transport via diffusion (extracellular to periplasm) | Doxorubicin [extracellular space] ⇌ Doxorubicin [periplasm] | several | - | WP_089730787.1 | -
ETOHtex: Ethanol transport via diffusion (extracellular to periplasm) | Ethanol [extracellular space] ⇌ Ethanol [periplasm] | several | - | WP_089725328.1 or WP_089730787.1 | -
FALDtex: Formaldehyde transport via diffusion (extracellular to periplasm) | Formaldehyde [extracellular space] ⇌ Formaldehyde [periplasm] | several | - | WP_089730787.1 | -
FE2tex: Iron (II) transport via diffusion (extracellular to periplasm) | Fe2+ [extracellular space] ⇌ Fe2+ [periplasm] | several | - | WP_089725328.1 or WP_089730787.1 | -
FE3tex: Iron (III) transport via diffusion (extracellular to periplasm) | Fe3+ [extracellular space] ⇌ Fe3+ [periplasm] | several | - | WP_089725328.1 or WP_089730787.1 | -
FORtex: Formate transport via diffusion (extracellular to periplasm) | Formate [extracellular space] ⇌ Formate [periplasm] | several | - | WP_089725328.1 or WP_089730787.1 | -
FRUtex: D-fructose transport via diffusion (extracellular to periplasm) | D-Fructose [extracellular space] ⇌ D-Fructose [periplasm] | several | - | WP_089730787.1 | -
FRUURtex: D-fructuronate transport via diffusion (extracellular) | D-Fructuronate [extracellular space] ⇌ D-Fructuronate [periplasm] | several | - | WP_089730787.1 | -
FUMtex: Fumarate transport via diffusion (extracellular to periplasm) | Fumarate [extracellular space] ⇌ Fumarate [periplasm] | several | - | WP_089730787.1 | -
FUSAtex: Fusidic acid transport via diffusion (extracellular to periplasm) | Fusidic acid [extracellular space] ⇌ Fusidic acid [periplasm] | several | - | WP_089730787.1 | -
G3PCtex: Glycero-3-phosphocholine transport via diffusion (extracellular to periplasm) | Sn-Glycero-3-phosphocholine [extracellular space] ⇌ Sn-Glycero-3-phosphocholine [periplasm] | several | - | WP_089730787.1 | -
G3PEtex: Glycero-3-phosphoethanolamine transport via diffusion (extracellular to periplasm) | Sn-Glycero-3-phosphoethanolamine [extracellular space] ⇌ Sn-Glycero-3-phosphoethanolamine [periplasm] | several | - | WP_089730787.1 | -
G3PGtex: Glycerophoglycerol transport via diffusion (extracellular to periplasm) | Glycerophosphoglycerol [extracellular space] ⇌ Glycerophosphoglycerol [periplasm] | several | - | WP_089730787.1 | -
G3PItex: Glycero-3-phospho-1-inositol transport via diffusion (extracellular to periplasm) | Sn-Glycero-3-phospho-1-inositol [extracellular space] ⇌ Sn-Glycero-3-phospho-1-inositol [periplasm] | several | - | WP_089730787.1 | -
G3PStex: Glycerophosphserine transport via diffusion (extracellular to periplasm) | Glycerophosphoserine [extracellular space] ⇌ Glycerophosphoserine [periplasm] | several | - | WP_089730787.1 | -
GALBDtex: Beta D-galactose transport via diffusion (extracellular to periplasm) | Beta D-Galactose [extracellular space] ⇌ Beta D-Galactose [periplasm] | several | - | WP_089730787.1 | -
GALCTNLtex: L-galactonate transport via diffusion (extracellular to periplasm) | L-Galactonate [extracellular space] ⇌ L-Galactonate [periplasm] | several | - | WP_089730787.1 | -
GALCTNtex: D-galactonate transport via diffusion (extracellular to periplasm) | D-Galactonate [extracellular space] ⇌ D-Galactonate [periplasm] | several | - | WP_089730787.1 | -
GALCTtex: D-galactarte transport via diffusion (extracellular to periplasm) | D-Galactarate [extracellular space] ⇌ D-Galactarate [periplasm] | several | - | WP_089730787.1 | -
GALtex: D-galactose transport via diffusion (extracellular to periplasm) | D-Galactose [extracellular space] ⇌ D-Galactose [periplasm] | several | - | WP_089730787.1 | -
GALURtex: D-galacturonate transport via diffusion (extracellular to periplasm) | D-Galacturonate [extracellular space] ⇌ D-Galacturonate [periplasm] | several | - | WP_089725328.1 or WP_089730787.1 | -
GLCNtex: D-gluconate transport via diffusion (extracellular to periplasm) | D-Gluconate [extracellular space] ⇌ D-Gluconate [periplasm] | several | - | WP_089730787.1 | -
GLCRtex: D-glucarate transport via diffusion (extracellular to periplasm) | D-Glucarate [extracellular space] ⇌ D-Glucarate [periplasm] | several | - | WP_089730787.1 | -
GLCtex: Glucose transport via diffusion (extracellular to periplasm) | D-Glucose [extracellular space] ⇌ D-Glucose [periplasm] | several | - | WP_089730787.1 or WP_089730932.1 | -
GLCURtex: D-glucuronat transport via diffusion (extracellular to periplasm) | D-Glucuronate [extracellular space] ⇌ D-Glucuronate [periplasm] | several | - | WP_089725328.1 or WP_089730787.1 | -
GLNtex: L-glutamine transport via diffusion (extracellular to periplasm) | L-Glutamine [extracellular space] ⇌ L-Glutamine [periplasm] | several | - | WP_089730787.1 | -
GLUtex: L-glutamate transport via diffusion (extracellular to periplasm) | L-Glutamate [extracellular space] ⇌ L-Glutamate [periplasm] | several | - | WP_089730787.1 | -
GLYBtex: Glycine betaine transport via diffusion (extracellular to periplasm) | Glycine betaine [extracellular space] ⇌ Glycine betaine [periplasm] | several | - | WP_089730787.1 | -
GLYC2Ptex: Glycerol-2-phosphate transport via diffusion (extracellular to periplasm) | Glycerol 2-phosphate [extracellular space] ⇌ Glycerol 2-phosphate [periplasm] | several | - | WP_089730787.1 | -
GLYC3Ptex: Glycerol-3-phosphate transport via diffusion (extracellular to periplasm) | Glycerol 3-phosphate [extracellular space] ⇌ Glycerol 3-phosphate [periplasm] | several | - | WP_089730787.1 | -
GLYCLTtex: Glycolate transport via diffusion (extracellular to periplasm) | Glycolate [extracellular space] ⇌ Glycolate [periplasm] | several | - | WP_089730787.1 | -
GLYCtex: Glycerol transport via diffusion (extracellular to periplasm) | Glycerol [extracellular space] ⇌ Glycerol [periplasm] | several | - | WP_089725328.1 or WP_089730787.1 | -
GLYtex: Glycine transport via diffusion (extracellular to periplasm) | Glycine [extracellular space] ⇌ Glycine [periplasm] | several | - | WP_089730787.1 | -
GTHRDtex: Glutathione transport via diffusion (extracellular to periplasm) | Reduced glutathione [extracellular space] ⇌ Reduced glutathione [periplasm] | several | - | WP_089730787.1 | -
H2O2tex: Hydrogen peroxide transport via diffusion (external) | Hydrogen peroxide [extracellular space] ⇌ Hydrogen peroxide [periplasm] | several | - | WP_089730787.1 | -
H2Otex: H2O transport via diffusion (extracellular to periplasm) | H2O [extracellular space] ⇌ H2O [periplasm] | several | - | WP_089725328.1 or WP_089725464.1 or WP_089730787.1 (can also be spontaneous) | -
H2Stex: H2s transport via diffusion (extracellular to periplasm) | Hydrogen sulfide [extracellular space] ⇌ Hydrogen sulfide [periplasm] | several | - | WP_089730787.1 | -
H2tex: Hydrogen transport via diffusion (extracellular to periplasm) | H2 [extracellular space] ⇌ H2 [periplasm] | several | - | WP_089725328.1 or WP_089730787.1 | -
HIStex: L-histidine transport via diffusion (extracellular to periplasm) | L-Histidine [extracellular space] ⇌ L-Histidine [periplasm] | several | - | WP_089730787.1 | -
HOMtex: L-homoserine transport via diffusion (extracellular to periplasm) | L-Homoserine [extracellular space] ⇌ L-Homoserine [periplasm] | several | - | WP_089730787.1 | -
Htex: Proton transport via diffusion (extracellular to periplasm) | H+ [extracellular space] ⇌ H+ [periplasm] | several | - | WP_089725328.1 or WP_089730787.1 | -
HXAtex: Hexanoate transport via diffusion (extracellular to periplasm) | Hexanoate (n-C6:0) [extracellular space] ⇌ Hexanoate (n-C6:0) [periplasm] | several | - | WP_089730787.1 | -
HYXNtex: Hypoxanthine transport via diffusion (extracellular to periplasm) | Hypoxanthine [extracellular space] ⇌ Hypoxanthine [periplasm] | several | - | WP_089725328.1 or WP_089730787.1 | -
ILEtex: L-isoleucine transport via diffusion (extracellular to periplasm) | L-Isoleucine [extracellular space] ⇌ L-Isoleucine [periplasm] | several | - | WP_089725328.1 or WP_089730787.1 | -
INDOLEtex: Indole transport via diffusion (extracellular to periplasm) | Indole [extracellular space] ⇌ Indole [periplasm] | several | - | WP_089730787.1 | -
INSTtex: Inositol transport via diffusion (extracellular to periplasm) | Myo-Inositol [extracellular space] ⇌ Myo-Inositol [periplasm] | several | - | WP_089730787.1 | -
Ktex: Potassium transport via diffusion (extracellular to periplasm) | Potassium [extracellular space] ⇌ Potassium [periplasm] | several | - | WP_089725328.1 or WP_089730787.1 | -
LALALGLUtex: L-alanyl-L-glutamate transport via diffusion (extracellular to periplasm) | L-alanine-L-glutamate [extracellular space] ⇌ L-alanine-L-glutamate [periplasm] | several | - | WP_089730787.1 | -
LCTStex: Lactose transport via diffusion (extracellular to periplasm) | Lactose [extracellular space] ⇌ Lactose [periplasm] | several | - | WP_089730787.1 | -
LEUtex: L-leucine transport via diffusion (extracellular to periplasm) | L-Leucine [extracellular space] ⇌ L-Leucine [periplasm] | several | - | WP_089725328.1 or WP_089730787.1 | -
L_LACtex: L-lactate transport via diffusion (extracellular to periplasm) | L-Lactate [extracellular space] ⇌ L-Lactate [periplasm] | several | - | WP_089730787.1 | -
LYStex: L-lysine transport via diffusion (extracellular to periplasm) | L-Lysine [extracellular space] ⇌ L-Lysine [periplasm] | several | - | WP_089725328.1 or WP_089730787.1 | -
MALDtex: D-Malate transport via diffusion (extracellular to periplasm) | D-Malate [extracellular space] ⇌ D-Malate [periplasm] | several | - | WP_089730787.1 | -
MALtex: Malate transport via diffusion (extracellular to periplasm) | L-Malate [extracellular space] ⇌ L-Malate [periplasm] | several | - | WP_089730787.1 | -
MAN6Ptex: Mannose 6-phosphate transport via diffusion (extracellular to periplasm) | D-Mannose 6-phosphate [extracellular space] ⇌ D-Mannose 6-phosphate [periplasm] | several | - | WP_089730787.1 | -
MELIBtex: Melibiose transport via diffusion (extracellular to periplasm) | Melibiose [extracellular space] ⇌ Melibiose [periplasm] | several | - | WP_089730787.1 | -
MEOHtex: Methanol transport via diffusion (extracellular to periplasm) | Methanol [extracellular space] ⇌ Methanol [periplasm] | several | - | WP_089725328.1 or WP_089730787.1 | -
METtex: L-methionine transport via diffusion (extracellular to periplasm) | L-Methionine [extracellular space] ⇌ L-Methionine [periplasm] | several | - | WP_089730787.1 | -
MG2tex: Magnesium (Mg+2) transport via diffusion (extracellular to periplasm) | Magnesium [extracellular space] ⇌ Magnesium [periplasm] | several | - | WP_089725328.1 or WP_089730787.1 | -
MINCYCtex: Minocycline transport via diffusion (extracellular to periplasm) | Minocycline [extracellular space] ⇌ Minocycline [periplasm] | several | - | WP_089730787.1 | -
MNtex: Manganese (Mn+2) transport via diffusion (extracellular to periplasm) | Mn2+ [extracellular space] ⇌ Mn2+ [periplasm] | several | - | WP_089725328.1 or WP_089730787.1 | -
MOBDtex: Molybdate transport via diffusion (extracellular to periplasm) | Molybdate [extracellular space] ⇌ Molybdate [periplasm] | several | - | WP_089725328.1 or WP_089730787.1 | -
N2Otex: Nitrious oxide transport via diffusion (extracellular to periplasm) | Nitrous oxide [extracellular space] ⇌ Nitrous oxide [periplasm] | several | - | WP_089730787.1 | -
NACtex: Nicotinic acid transport via diffusion (extracellular to periplasm) | Nicotinate [extracellular space] ⇌ Nicotinate [periplasm] | several | - | WP_089730787.1 | -
NAtex: Sodium transport via diffusion (extracellular to periplasm) | Sodium [extracellular space] ⇌ Sodium [periplasm] | several | - | WP_089725328.1 or WP_089730787.1 | -
NH4tex: Ammonia transport via diffusion (extracellular to periplasm) | Ammonium [extracellular space] ⇌ Ammonium [periplasm] | several | - | WP_089725328.1 or WP_089730787.1 (can also be spontaneous) | -
NI2tex: Nickel transport via diffusion (extracellular to periplasm) | Nickel [extracellular space] ⇌ Nickel [periplasm] | several | - | WP_089725328.1 or WP_089730787.1 | -
NMNtex: NMN transport via diffusion (extracellular to periplasm) | NMN [extracellular space] ⇌ NMN [periplasm] | several | - | WP_089730787.1 | -
NO2tex: Nitrite transport via diffusion (extracellular to periplasm) | Nitrite [extracellular space] ⇌ Nitrite [periplasm] | several | - | WP_089725328.1 or WP_089730787.1 | -
NO3tex: Nitrate transport via diffusion (extracellular to periplasm) | Nitrate [extracellular space] ⇌ Nitrate [periplasm] | several | - | WP_089725328.1 or WP_089730787.1 | -
NOtex: Nitric oxide transport via diffusion (extracellular to periplasm) | Nitric oxide [extracellular space] ⇌ Nitric oxide [periplasm] | several | - | WP_089730787.1 | -
O2tex: Oxygen transport via diffusion (extracellular to periplasm) | O2 [extracellular space] ⇌ O2 [periplasm] | several | - | WP_089730787.1 | -
OAAtex: Oxaloacetate transport via diffusion extracellular to periplasm | Oxaloacetate [extracellular space] ⇌ Oxaloacetate [periplasm] | several | 5.3.2.2 | WP_089730787.1 | -
OCTAtex: Octanoate transport via diffusion (extracellular to periplasm) | Octanoate (n-C8:0) [extracellular space] ⇌ Octanoate (n-C8:0) [periplasm] | several | - | WP_089730787.1 | -
ORNtex: Ornithine transport via diffusion (extracellular to periplasm) | Ornithine [extracellular space] ⇌ Ornithine [periplasm] | several | - | WP_089730787.1 | -
PACALDtex: Phenethylacetaldehyde transport via diffusion (extracellular to periplasm) | Phenylacetaldehyde [extracellular space] ⇌ Phenylacetaldehyde [periplasm] | several | - | WP_089730787.1 | -
PItex: Phosphate transport via diffusion (extracellular to periplasm) | Phosphate [extracellular space] ⇌ Phosphate [periplasm] | several | - | WP_089725328.1 or WP_089730787.1 | -
PPAtex: Propionate transport via diffusion | Propionate (n-C3:0) [extracellular space] ⇌ Propionate (n-C3:0) [periplasm] | several | - | WP_089725328.1 or WP_089730787.1 | -
PROGLYtex: L-Prolinylglycine transport via diffusion (extracellular to periplasm) | L-Prolinylglycine [extracellular space] ⇌ L-Prolinylglycine [periplasm] | several | - | WP_089730787.1 | -
PROtex: L-proline transport via diffusion (extracellular to periplasm) | L-Proline [extracellular space] ⇌ L-Proline [periplasm] | several | - | WP_089730787.1 | -
PTRCtex: Putrescine transport via diffusion (extracellular to periplasm) | Putrescine [extracellular space] ⇌ Putrescine [periplasm] | several | - | WP_089730787.1 | -
PYDAMtex: Pyridoxamine transport via diffusion (extracellular) | Pyridoxamine [extracellular space] ⇌ Pyridoxamine [periplasm] | several | - | WP_089730787.1 | -
PYDXNtex: Pyridoxine transport via diffusion (extracellular) | Pyridoxine [extracellular space] ⇌ Pyridoxine [periplasm] | several | - | WP_089730787.1 | -
PYRtex: Pyruvate transport via diffusion (extracellular to periplasm) | Pyruvate [extracellular space] ⇌ Pyruvate [periplasm] | several | - | WP_089725328.1 or WP_089730787.1 | -
QUIN2tex: Quinate transport via diffusion (extracellular to periplasm) | Quinate [extracellular space] ⇌ Quinate [periplasm] | several | - | WP_089730787.1 | -
RAFFtex: Raffinose transport transport via diffusion extracellular to periplasm | Raffinose [extracellular space] ⇌ Raffinose [periplasm] | several | - | WP_089730762.1 or WP_089730787.1 | -
SERtex: L-serine transport via diffusion (extracellular to periplasm) | L-Serine [extracellular space] ⇌ L-Serine [periplasm] | several | - | WP_089730787.1 | -
SO3tex: Sulfite transport via diffusion (extracellular to periplasm) | Sulfite [extracellular space] ⇌ Sulfite [periplasm] | several | - | WP_089725328.1 or WP_089730787.1 | -
SO4tex: Sulfate transport via diffusion (extracellular to periplasm) | Sulfate [extracellular space] ⇌ Sulfate [periplasm] | several | - | WP_089725328.1 or WP_089730787.1 | -
SPMDtex: Spermidine transport via diffusion (extracellular to periplasm) | Spermidine [extracellular space] ⇌ Spermidine [periplasm] | several | - | WP_089730787.1 | -
SUCCtex: Succinate transport via diffusion (extracellular to periplasm) | Succinate [extracellular space] ⇌ Succinate [periplasm] | several | - | WP_089730787.1 | -
SUCRtex: Sucrose transport transport via diffusion (extracellular to periplasm) | Sucrose [extracellular space] ⇌ Sucrose [periplasm] | several | - | WP_089726774.1 or WP_089730787.1 | -
SUCtpp: Sucrose transport via permease | Sucrose [periplasm] → Sucrose [cytosol] | several | - | - | -
TARTRDtex: D-tartrate transport via diffusion (extracellular to periplasm) | D-tartrate [extracellular space] ⇌ D-tartrate [periplasm] | several | - | WP_089730787.1 | -
TAURtex: Taurine transport via diffusion (extracellular to periplasm) | Taurine [extracellular space] ⇌ Taurine [periplasm] | several | - | WP_089725328.1 or WP_089730787.1 | -
TETtex: Tetrathionate transport via diffusion extracellular to periplasm | Tetrathionate [extracellular space] ⇌ Tetrathionate [periplasm] | several | - | WP_089730787.1 | -
THMDtex: Thymidine transport via diffusion (extracellular to periplasm) | Thymidine [extracellular space] ⇌ Thymidine [periplasm] | several | - | WP_089730787.1 | -
THRtex: L-threonine transport via diffusion (extracellular to periplasm) | L-Threonine [extracellular space] ⇌ L-Threonine [periplasm] | several | - | WP_089730787.1 | -
TMAOtex: Trimethylamine N-oxide transport via diffusion (extracellular to periplasm) | Trimethylamine N-oxide [extracellular space] ⇌ Trimethylamine N-oxide [periplasm] | several | - | WP_089730787.1 | -
TMAtex: Trimethylamine transport via diffusion (extracellular to periplasm) | Trimethylamine [extracellular space] ⇌ Trimethylamine [periplasm] | several | - | WP_089730787.1 | -
TREtex: Trehalose transport via diffusion (extracellular to periplasm) | Trehalose [extracellular space] ⇌ Trehalose [periplasm] | several | - | WP_089730787.1 | -
TSULtex: Thiosulfate transport via diffusion (extracellular to periplasm) | Thiosulfate [extracellular space] ⇌ Thiosulfate [periplasm] | several | - | WP_089725328.1 or WP_089730787.1 | -
TTRCYCtex: Tetracycline transport via diffusion (extracellular to periplasm) | Tetracycline [extracellular space] ⇌ Tetracycline [periplasm] | several | - | WP_089730787.1 | -
TYRtex: L-tyrosine transport via diffusion (extracellular to periplasm) | L-Tyrosine [extracellular space] ⇌ L-Tyrosine [periplasm] | several | - | WP_089730787.1 | -
UREAtex: Urea transport via diffusion (extracellular to periplasm) | Urea [extracellular space] ⇌ Urea [periplasm] | several | - | WP_089730787.1 | -
VALtex: L-valine transport via diffusion (extracellular to periplasm) | L-Valine [extracellular space] ⇌ L-Valine [periplasm] | several | - | WP_089725328.1 or WP_089730787.1 | -
XANtex: Xanthine transport via diffusion (extracellular to periplasm) | Xanthine [extracellular space] ⇌ Xanthine [periplasm] | several | - | WP_089730787.1 | -
XTSNtex: Xanthosine transport via diffusion (extracellular to periplasm) | Xanthosine [extracellular space] ⇌ Xanthosine [periplasm] | several | - | WP_089730787.1 | -
XYLtex: D-xylose transport via diffusion (extracellular to periplasm) | D-Xylose [extracellular space] ⇌ D-Xylose [periplasm] | several | - | WP_089730787.1 | -
XYLUtex: L-xylulose transport via diffusion (extracellular to periplasm) | L-Xylulose [extracellular space] ⇌ L-Xylulose [periplasm] | several | - | WP_089730787.1 | -
Zn2tex: Zinc (Zn+2) transport via diffusion (extracellular to periplasm) | Zinc [extracellular space] ⇌ Zinc [periplasm] | several | - | WP_089725328.1 or WP_089730787.1 | -

Genes: WP_089730787.1, WP_089730762.1, WP_089725328.1, WP_089730932.1, WP_089725464.1, WP_089726774.1